Organism: Lolium perenne
Source: MapMan bin assignment (PLAZA 5.0)

Genes assigned to this bin (5):
V3.Lp_chr1_0G9746, V3.Lp_chr1_0G9750, V3.Lp_chr3_0G18394, V3.Lp_chr4_0G12390, V3.Lp_chr7_0.1G11926

MapMan bin: Protein homeostasis > proteolysis > serine-type peptidase activities > S28-class serine carboxypeptidase
Identifier: 19.4.2.7
Parent bin: Protein homeostasis > proteolysis > serine-type peptidase activities
